Glutamine biosynthesis in Thomasclavelia ramosa FDAARGOS 1105

Genome GCF_016728785.1 (Erysipelotrichia); 5 of 6 orthologous groups present.

- GdhA, Glutamate dehydrogenase (COG0334; EC 1.4.1.2;EC 1.4.1.4): I6I62_RS03670 (WP_003537367.1, 447 aa)
  L-glutamate + NAD(+) + H2O = 2-oxoglutarate + NH4(+) + NADH + H(+); L-glutamate + NADP(+) + H2O = 2-oxoglutarate + NH4(+) + NADPH + H(+)
- GltB1, Glutamate synthase domain 1 (COG0067; EC 1.4.1.13): I6I62_RS15655 (WP_201899967.1, 1503 aa)
  2 L-glutamate + NADP(+) = L-glutamine + 2-oxoglutarate + NADPH + H(+)
- GltB2, Glutamate synthase domain 2 (COG0069; EC 1.4.1.13): I6I62_RS15655 (WP_201899967.1, 1503 aa)
  2 L-glutamate + NADP(+) = L-glutamine + 2-oxoglutarate + NADPH + H(+)
- GltB3, Glutamate synthase domain 3 (COG0070; EC 1.4.1.13): I6I62_RS15655 (WP_201899967.1, 1503 aa)
  2 L-glutamate + NADP(+) = L-glutamine + 2-oxoglutarate + NADPH + H(+)
- GltD, NADPH-dependent glutamate synthase small chain (COG0493; EC 1.4.1.13): I6I62_RS11125 (WP_201899684.1, 651 aa), I6I62_RS15660 (WP_003536895.1, 493 aa), I6I62_RS15835 (WP_003536952.1, 462 aa)
  2 L-glutamate + NADP(+) = L-glutamine + 2-oxoglutarate + NADPH + H(+)
Not found in this genome: GlnA (COG0174)
